# Vesicle trafficking > multi-pathway trafficking regulation > target membrane fusion > SNARE membrane fusion complexes > R-type SNARE longin components > YKT6-group component

Organism: Cucumis sativus
Source: MapMan bin assignment (MapMan store resource 536)

Genes assigned to this bin (1):
- csav3_1g028720

Identifier: 22.5.3.1.5.2
Parent bin: Vesicle trafficking > multi-pathway trafficking regulation > target membrane fusion > SNARE membrane fusion complexes > R-type SNARE longin components
